XMP biosynthesis via salvage pathway in Kosakonia cowanii JCM 10956 = DSM 18146

Class: Purine metabolism. Proteins placed by automatic annotation (unreviewed entries).

Sub-pathway: XMP from xanthine
Step 1 of 1: xanthine phosphoribosyltransferase (EC 2.4.2.22); hypoxanthine phosphoribosyltransferase (EC 2.4.2.8). Genes: gpt (BWI95_10365, A0A807LGR7)
  XMP + diphosphate = xanthine + 5-phospho-alpha-D-ribose 1-diphosphate [RHEA:10800]
  GMP + diphosphate = guanine + 5-phospho-alpha-D-ribose 1-diphosphate [RHEA:25424]
  IMP + diphosphate = hypoxanthine + 5-phospho-alpha-D-ribose 1-diphosphate [RHEA:17973]
